Galactosylcyclitol biosynthesis

Organism: Papaver somniferum
Source: Plant Reactome R-PSO-1119341; GO: carbohydrate derivative biosynthetic process (GO:1901137)

Inferred computationally, by protein orthology, from the curated rice pathway; names of forms and residue numbers follow that pathway's proteins.

Parent pathway: Secondary metabolism

Steps (the source gives no order):

Reaction 1: D-ononitol+galactinol->D-galactosylononitol+myo-inositol
Inputs: D-ononitol + galactinol
Outputs: D-galactosylononitol + myo-inositol
Location: cytosol
Where:
  galactinol = alpha-D-galactosyl-(1->3)-1D-myo-inositol

Reaction 2: D-pinitol+galactinol->galactopinitol A+myo-inositol
Inputs: D-pinitol + galactinol
Outputs: galactopinitol A + myo-inositol
Location: cytosol
Enzyme or catalyst: galactosyltransferase family, hexosyltransferase activity (EC 2.4.1)
Where:
  galactosyltransferase family = any of Homologues of galactosyltransferase family protein (LOC_OS06G07905.1), Homologues of galactosyltransferase (LOC_OS02G35870.1), LOC113299995
  Homologues of galactosyltransferase family protein (LOC_OS06G07905.1) = any of LOC113348961, LOC113348407
  Homologues of galactosyltransferase (LOC_OS02G35870.1) = any of LOC113307759, LOC113287528

Genes (5): LOC113287528, LOC113299995, LOC113307759, LOC113348407, LOC113348961